D-ribose degradation in Nocardiopsis algeriensis

Class: Carbohydrate metabolism. Proteins placed by automatic annotation (unreviewed entries).

Sub-pathway: D-ribose 5-phosphate from beta-D-ribopyranose
Step 2 of 2: ribokinase (EC 2.7.1.15). Genes: rbsK (FHS13_000099, A0A841IP90)
  D-ribose + ATP = D-ribose 5-phosphate + ADP + H(+) [RHEA:13697]
